Menaquinone biosynthesis in Roseovarius litorisediminis

Class: Quinol/quinone metabolism. Proteins placed by automatic annotation (unreviewed entries).

Sub-pathway: menaquinol from 1,4-dihydroxy-2-naphthoate
Step 2 of 2: demethylmenaquinone methyltransferase (EC 2.1.1.163); 2-methoxy-6-polyprenyl-1,4-benzoquinol methylase (EC 2.1.1.201). Genes: ubiE_4 (PEL8287_02298, A0A1Y5STV3)
  a 2-demethylmenaquinol + S-adenosyl-L-methionine = a menaquinol + S-adenosyl-L-homocysteine + H(+) [RHEA:42640]
  a 2-methoxy-6-(all-trans-polyprenyl)benzene-1,4-diol + S-adenosyl-L-methionine = a 5-methoxy-2-methyl-3-(all-trans-polyprenyl)benzene-1,4-diol + S-adenosyl-L-homocysteine + H(+) [RHEA:28286]
